Lysine metabolism in Melghirimyces thermohalophilus DSM 45514
Subsystem of EMBL GEMs Melghirimyces thermohalophilus DSM 45514, a genome-scale metabolic model of Melghirimyces thermohalophilus DSM 45514. It holds 6 reactions and 5 genes.
The model file names no subsystems; reactions are grouped by the subsystem or pathway that their identifiers have in BiGG, VMH, KEGG or MetaCyc, so a group may be only a fragment of its pathway.

1. Lysine oxygenase, EC 1.13.12.2
   L-Lysine + O2 → CO2 + H+ + H2O + 5-Aminopentanamide  (cytosol)
   Genes: WP_091567419.1

2. APENTAMAH, EC 3.5.1.30
   H2O + 5-Aminopentanamide → 5-Aminopentanoate + Ammonia  (cytosol)
   Genes: WP_091567063.1

3. 5-aminopentanoate:2-oxoglutarate aminotransferase, EC 2.6.1.48
   2-Oxoglutarate + 5-Aminopentanoate ⇌ L-Glutamate + 5-Oxopentanoate  (cytosol)

4. Glutarate-semialdehyde:NAD+ oxidoreductase, EC 1.2.1.20
   H2O + NAD+ + 5-Oxopentanoate → 2 H+ + NADH + Glutarate  (cytosol)
   Genes: WP_091570832.1 or WP_091570937.1 or WP_091572686.1

5. Glutaryl-CoA synthetase, EC 6.2.1.6
   ATP + CoA + Glutarate → ADP + Phosphate + Glutaryl-CoA  (cytosol)

6. Glutaryl-CoA dehydrogenase (citosol), EC 1.3.99.7
   FAD + H+ + Glutaryl-CoA → Crotonoyl-CoA + CO2 + FADH2  (cytosol)

Genes: WP_091567063.1, WP_091567419.1, WP_091570832.1, WP_091570937.1, WP_091572686.1